A KEGG organism pathway
Organism: Cysteiniphilum sp. QT6929 (Prokaryotes > Bacteria > other Gammaproteobacteria > Cysteiniphilum)
Projected from a reference pathway through KEGG orthologs, so not all of it need apply to this organism.

Genes:
  dnaQ (NYP54_04060): DNA polymerase III subunit epsilon [K02342; EC 2.7.7.7]
  dnaE (NYP54_07970): DNA polymerase III subunit alpha [K02337; EC 2.7.7.7]
  dnaX (NYP54_00485): DNA polymerase III subunit gamma/tau [K02343; EC 2.7.7.7]
  NYP54_00540: hypothetical protein [K02341; EC 2.7.7.7]
  holA (NYP54_11305): DNA polymerase III subunit delta [K02340; EC 2.7.7.7]
  NYP54_03620: DNA polymerase III subunit chi [K02339; EC 2.7.7.7]
  dnaN (NYP54_06910): DNA polymerase III subunit beta [K02338; EC 2.7.7.7]
  dnaB (NYP54_11235): replicative DNA helicase [K02314; EC 5.6.2.3]
  dnaB (NYP54_11805): replicative DNA helicase [K02314; EC 5.6.2.3]
  dnaG (NYP54_07795): DNA primase [K02316; EC 2.7.7.101]
  ssb (NYP54_07065): single-stranded DNA-binding protein [K03111]
  ssb (NYP54_11645): single-stranded DNA-binding protein [K03111]
  rnhA (NYP54_03645): ribonuclease HI [K03469; EC 3.1.26.4]
  rnhB (NYP54_11405): ribonuclease HII [K03470; EC 3.1.26.4]
  polA (NYP54_09265): DNA polymerase I [K02335; EC 2.7.7.7]
  ligA (NYP54_03660): NAD-dependent DNA ligase LigA [K01972; EC 6.5.1.2]

The pathway described above: DNA replication - Cysteiniphilum sp. QT6929
KEGG pathway cys03030
Class: Genetic Information Processing > Replication and repair

A complex network of interacting proteins and enzymes is required for DNA replication. Generally, DNA replication follows a multistep enzymatic pathway. At the DNA replication fork, a DNA helicase (DnaB or MCM complex) precedes the DNA synthetic machinery and unwinds the duplex parental DNA in cooperation with the SSB or RPA. On the leading strand, replication occurs continuously in a 5 to 3 direction, whereas on the lagging strand, DNA replication occurs discontinuously by synthesis and joining of short Okazaki fragments. In prokaryotes, the leading strand replication apparatus consists of a DNA polymerase (pol III core), a sliding clamp (beta), and a clamp loader (gamma delta complex). The DNA primase (DnaG) is needed to form RNA primers. Normally, during replication of the lagging-strand DNA template, an RNA primer is removed either by an RNase H or by the 5 to 3 exonuclease activity of DNA pol I, and the DNA ligase joins the Okazaki fragments. In eukaryotes, three DNA polymerases (alpha, delta, and epsilon) have been identified. DNA primase forms a permanent complex with DNA polymerase alpha. PCNA and RFC function as a clamp and a clamp loader. FEN 1 and RNase H1 remove the RNA from the Okazaki fragments and DNA ligase I joins the DNA.
